Gut microbiome atlas model msp_0547: Peptidoglycan biosynthesis
Organism: unclassified Prevotellaceae (metagenomic species pangenome msp_0547)
8 reactions.
The model file names no subsystems; reactions are grouped by the subsystem or pathway that their identifiers have in BiGG, VMH, KEGG or MetaCyc, so a group may be only a fragment of its pathway.

1. UDP-N-acetylmuramoyl-L-alanyl-D-glutamyl-L-lysine:alanyl-D-alanine (rxn03140), EC 6.3.2.10
   ATP + Ala-Ala + UDP-N-acetylmuramoyl-L-alanyl-D-glutamyl-L-lysine → ADP + Phosphate + H+ + UDP-N-acetylmuramoyl-L-alanyl-D-glutamyl-L-lysyl-D-alanyl-D-alanine  (cytosol)

2. UDP-N-acetylmuramoyl-L-alanyl-D-glutamyl-L-lysine:alanyl-D-alanine (rxn03141), EC 6.3.2.10
   ATP + Ala-Ala + UDP-N-acetylmuramoyl-L-alanyl-gamma-D-glutamyl-L-lysine → ADP + Phosphate + H+ + UDPMurAc(oyl-L-Ala-D-gamma-Glu-L-Lys-D-Ala-D-Ala)  (cytosol)

3. UDPMurAc(oyl-L-Ala-D-gamma-Glu-L-Lys-D-Ala-D-Ala):undecaprenyl- (rxn03903), EC 2.7.8.13
   Undecaprenylphosphate + UDPMurAc(oyl-L-Ala-D-gamma-Glu-L-Lys-D-Ala-D-Ala) ⇌ UMP + MurAc(oyl-L-Ala-D-gamma-Glu-L-Lys-D-Ala-D-Ala)-diphospho- undecaprenol  (cytosol)

4. UDPMurAc(oyl-L-Ala-D-gamma-Glu-L-Lys-D-Ala-D-Ala):undecaprenyl- (rxn03904), EC 2.7.8.13
   Undecaprenylphosphate + UDP-N-acetylmuramoyl-L-alanyl-D-glutamyl-6-carboxy-L-lysyl-D-alanyl- D-alanine ⇌ UMP + Undecaprenyl-diphospho-N-acetylmuramoyl-L-alanyl-D-glutamyl-meso-2-6-diaminopimeloyl-D-alanyl-D-alanine  (cytosol)

5. UDP-N-acetylglucosamine-N-acetylmuramyl-(pentapeptide)pyrophosphoryl-undecaprenol N-acetylglucosamine transferase (rxn03408), EC 2.4.1.227
   UDP-N-acetylglucosamine + Undecaprenyl-diphospho-N-acetylmuramoyl-L-alanyl-D-glutamyl-meso-2-6-diaminopimeloyl-D-alanyl-D-alanine ⇌ UDP + Undecaprenyl-diphospho-N-acetylmuramoyl--N-acetylglucosamine-L-ala-D-glu-meso-2-6-diaminopimeloyl-D-ala-D-ala  (cytosol)

6. UDP-N-acetylglucosamine-N-acetylmuramyl-(pentapeptide)pyrophosphoryl-undecaprenol N-acetylglucosamine transferase (rxn03933), EC 2.4.1.227
   UDP-N-acetylglucosamine + MurAc(oyl-L-Ala-D-gamma-Glu-L-Lys-D-Ala-D-Ala)-diphospho- undecaprenol ⇌ UDP + Undecaprenyl-diphospho-N-acetylmuramoyl-(N-acetylglucosamine)-L-alanyl-gamma-D-glutamyl-L-lysyl-D-alanyl-D-alanine  (cytosol)

7. Undecaprenyl-diphospho-N-acetylmuramoyl-(N-acetylglucosamine)- (rxn03407), EC 6.3.1.2
   ATP + NH3 + Undecaprenyl-diphospho-N-acetylmuramoyl-(N-acetylglucosamine)-L-alanyl-gamma-D-glutamyl-L-lysyl-D-alanyl-D-alanine → ADP + Phosphate + H+ + Undecaprenyl-diphospho-N-acetylmuramoyl-(N-acetylglucosamine)-L-alanyl-D-isoglutaminyl-L-lysyl-D-alanyl-D-alanine  (cytosol)

8. Undecaprenyl-diphosphate phosphohydrolase (rxn03901), EC 3.6.1.27
   H2O + Bactoprenyl diphosphate → Phosphate + H+ + Undecaprenylphosphate  (cytosol)